A KEGG organism pathway
Organism: Microcystis sp. MC19 (Prokaryotes > Bacteria > Cyanobacteriota > Microcystis)
Projected from a reference pathway through KEGG orthologs, so not all of it need apply to this organism.
Only part of this genome's gene assignments is listed here.

Genes:
- B5D77_17060: bicarbonate-binding protein [K15576]
- B5D77_17075: bacitracin ABC transporter ATP-binding protein [K15579]

The pathway described above: Nitrogen metabolism - Microcystis sp. MC19
KEGG pathway miq00910
Class: Metabolism > Energy metabolism
